AGORA2 Streptococcus oralis subsp tigurinus UC5873 TZ95: Tyrosine metabolism
Organism: Streptococcus oralis subsp tigurinus UC5873 TZ95
3 reactions and 3 genes.

1. prephenate dehydrogenase (PPND), EC 1.3.1.12
   NAD+ + Prephenate -> 3-(4-hydroxyphenyl)pyruvate + CO2 + NADH  (cytosol)
   Genes: TZ95_RS05515
   MetaNetX MNXR4402

2. Tyrosine Transaminase (TYRTA), EC 2.6.1.1, 2.6.1.5, 2.6.1.57, 2.6.1.9
   2-Oxoglutarate + L-tyrosine <-> 3-(4-hydroxyphenyl)pyruvate + L-glutamate  (cytosol)
   Genes: TZ95_RS02570 or TZ95_RS01135
   KEGG R00734; MetaNetX MNXR105000

3. PrephenateNADP+ oxidoreductase(decarboxylating) (PPND2), EC 1.3.1.13
   NADP+ + Prephenate -> 3-(4-hydroxyphenyl)pyruvate + CO2 + NADPH  (cytosol)
   Genes: TZ95_RS05515
   MetaNetX MNXR4403